Lysine metabolism in Balneatrix alpica DSM 16621
Subsystem of EMBL GEMs Balneatrix alpica DSM 16621, a genome-scale metabolic model of Balneatrix alpica DSM 16621. It holds 16 reactions and 10 genes.
The model file names no subsystems; reactions are grouped by the subsystem or pathway that their identifiers have in BiGG, VMH, KEGG or MetaCyc, so a group may be only a fragment of its pathway.

1. Lysine oxygenase (LYSMO), EC 1.13.12.2
   L-Lysine + O2 -> CO2 + H+ + H2O + 5-Aminopentanamide  (cytosol)

2. APENTAMAH, EC 3.5.1.30
   H2O + 5-Aminopentanamide -> 5-Aminopentanoate + Ammonia  (cytosol)
   Genes: WP_027314224.1

3. 5-aminopentanoate:2-oxoglutarate aminotransferase (APTNAT), EC 2.6.1.48
   2-Oxoglutarate + 5-Aminopentanoate <-> L-Glutamate + 5-Oxopentanoate  (cytosol)
   Genes: WP_035461210.1

4. 2 aminoadipate transaminase (AATA), EC 2.6.1.39
   L-Glutamate + 2 Oxoadipate <-> 2-Oxoglutarate + L 2 Aminoadipate  (cytosol)

5. D Lysine2 oxoglutarate aminotransferase (DLYSOXGAT)
   2-Oxoglutarate + D-Lysine <-> D-Glutamate + 6-Amino-2-oxohexanoate  (cytosol)

6. PPD2CSPp spontaneous cyclization reaction (AOXHEXCYCL)
   6-Amino-2-oxohexanoate <-> H2O + Delta1-Piperideine-2-carboxylate  (cytosol)

7. L PipecolateNADP 2 oxidoreductase (1PPDCRc), EC 1.5.1.21
   H+ + Nicotinamide adenine dinucleotide phosphate - reduced + Delta1-Piperideine-2-carboxylate -> Nicotinamide adenine dinucleotide phosphate + L-Pipecolate  (cytosol)

8. L Pipecolateoxygen 1 6 oxidoreductase (LPCOXc), EC 1.5.3.7
   O2 + L-Pipecolate -> H+ + Hydrogen peroxide + 2,3,4,5-Tetrahydropyridine-2-carboxylate  (cytosol)

9. AAPSAS (AADSACYCL), EC 1.2.1.31, 1.4.1.18
   H+ + H2O + 2,3,4,5-Tetrahydropyridine-2-carboxylate <-> L 2 Aminoadipate 6 semialdehyde  (cytosol)

10. L-aminoadipate-semialdehyde dehydrogenase (NADH) (AASAD3), EC 1.2.1.31
   H2O + Nicotinamide adenine dinucleotide + L 2 Aminoadipate 6 semialdehyde -> 2 H+ + Nicotinamide adenine dinucleotide - reduced + L 2 Aminoadipate  (cytosol)

11. Glutarate-semialdehyde:NAD+ oxidoreductase (OXPTNDH), EC 1.2.1.20
   H2O + Nicotinamide adenine dinucleotide + 5-Oxopentanoate -> 2 H+ + Nicotinamide adenine dinucleotide - reduced + Glutarate  (cytosol)
   Genes: WP_027312276.1 or WP_027312543.1 or WP_027312647.1 or WP_027314005.1

12. Glutaryl-CoA synthetase (GLCOAS), EC 6.2.1.6
   ATP + Coenzyme A + Glutarate -> ADP + Phosphate + Glutaryl-CoA  (cytosol)
   Genes: WP_027313352.1

13. Glutaryl-CoA dehydrogenase (citosol) (GLUTCOADHc), EC 1.3.99.7
   Flavin adenine dinucleotide oxidized + H+ + Glutaryl-CoA -> Crotonoyl-CoA + CO2 + Flavin adenine dinucleotide reduced  (cytosol)
   Genes: WP_027313415.1

14. Lysine racemase (LYSRC), EC 5.1.1.9
   L-Lysine <-> D-Lysine  (cytosol)

15. 2 Oxoadipatelipoamde 2 oxidoreductase decarboxylating and acceptor succinylating (OXOADLR), EC 1.2.4.2
   H+ + 2 Oxoadipate + Lipoamide -> CO2 + S-Glutaryldihydrolipoamide  (cytosol)
   Genes: WP_027313355.1

16. Glutaryl CoAdihydrolipoamide S succinyltransferase (GLCOASYNT), EC 2.3.1.61
   Coenzyme A + S-Glutaryldihydrolipoamide -> Dihydrolipoamide + Glutaryl-CoA  (cytosol)
   Genes: WP_027313356.1

Genes: WP_027314224.1, WP_035461210.1, WP_027313352.1, WP_027313356.1, WP_027313415.1, WP_027313355.1, WP_027312276.1, WP_027312543.1, WP_027312647.1, WP_027314005.1